# ATP-dependent chromatin remodeling - Rhinopithecus bieti (black snub-nosed monkey)
KEGG pathway rbb03082
Organism: Rhinopithecus bieti (black snub-nosed monkey) (Eukaryotes > Animals > Mammals > Primates)
Projected from a reference pathway through KEGG orthologs, so not all of it need apply to this organism.
Class: Genetic Information Processing > Chromosome

## Genes
- HDAC2 (108512070): histone deacetylase 2 isoform X1 [K06067; EC 3.5.1.98]
- 108512479: LOW QUALITY PROTEIN: histone-binding protein RBBP7-like [K11659]
- MTA3 (108513216): metastasis-associated protein MTA3 isoform X1 [K11660]
- 108513407: histone H2A type 1-C [K11251]
- 108513408: histone H2A type 1 [K11251]
- 108513409: histone H2A type 1-D [K11251]
- H2AC4 (108513410): histone H2A type 1 [K11251]
- BRD9 (108513707): bromodomain-containing protein 9 isoform X1 [K22184]
- CHD3 (108514331): LOW QUALITY PROTEIN: chromodomain-helicase-DNA-binding protein 3 [K11642; EC 5.6.2.-]
- BACC1 (108514397): chromatin complexes subunit BAP18 isoform X1 [K23406]
- 108515061: uncharacterized protein LOC108515061 [K11656]
- ACTR8 (108515199): actin-related protein 8 isoform X1 [K11673]
- H2AZ1 (108515442): histone H2A.Z isoform X1 [K11251]
- GATAD2A (108515650): transcriptional repressor p66-alpha isoform X1 [K23194]
- MTA1 (108515714): LOW QUALITY PROTEIN: metastasis-associated protein MTA1 [K11660]
- EPC1 (108515927): enhancer of polycomb homolog 1 isoform X1 [K11322]
- SMARCC2 (108516007): SWI/SNF complex subunit SMARCC2 isoform X1 [K11649]
- BAZ2A (108516041): LOW QUALITY PROTEIN: bromodomain adjacent to zinc finger domain protein 2A [K15224]
- SMARCA5 (108517106): SWI/SNF-related matrix-associated actin-dependent regulator of chromatin subfamily A member 5 isoform X1 [K11654; EC 5.6.2.-]
- SMARCC1 (108517653): LOW QUALITY PROTEIN: SWI/SNF complex subunit SMARCC1 [K11649]
- ARID1A (108518151): LOW QUALITY PROTEIN: AT-rich interactive domain-containing protein 1A [K11653]
- ING3 (108518508): inhibitor of growth protein 3 isoform X1 [K11319]
- CDK2AP2 (108518687): cyclin-dependent kinase 2-associated protein 2 isoform X1 [K26455]
- KAT5 (108518700): histone acetyltransferase KAT5 isoform X1 [K11304; EC 2.3.1.48]
- GATAD2B (108518839): transcriptional repressor p66-beta isoform X1 [K23194]
- BAZ1B (108518928): LOW QUALITY PROTEIN: tyrosine-protein kinase BAZ1B [K11658]
- BCL7B (108518929): B-cell CLL/lymphoma 7 protein family member B isoform X1 [K25605]
- ZNHIT1 (108518932): zinc finger HIT domain-containing protein 1 [K11663]
- ACTR5 (108519853): actin-related protein 5 [K11672]
- SS18 (108520542): protein SSXT isoform X1 [K15623]
- H2AC12 (108520548): histone H2A type 1-H [K11251]
- H2AC11 (108520552): histone H2A type 1 [K11251]
- INO80B (108520679): INO80 complex subunit B [K11666]
- PBRM1 (108522321): LOW QUALITY PROTEIN: protein polybromo-1 [K11757]
- BRD7 (108522950): bromodomain-containing protein 7 isoform X1 [K11723]
- 108523000: LOW QUALITY PROTEIN: chromatin accessibility complex protein 1-like [K11656]
- BCL7A (108523394): LOW QUALITY PROTEIN: B-cell CLL/lymphoma 7 protein family member A [K25605]
- 108523457: histone H2A-Bbd type 2/3 [K11251]
- PHF6 (108523492): PHD finger protein 6-like [K23310]
- RUVBL2 (108523621): ruvB-like 2 isoform X1 [K11338; EC 5.6.2.3]
- TRRAP (108523702): LOW QUALITY PROTEIN: transformation/transcription domain-associated protein [K08874]
- BAZ2B (108523714): LOW QUALITY PROTEIN: bromodomain adjacent to zinc finger domain protein 2B [K26167]
- HDAC1 (108524017): histone deacetylase 1 [K06067; EC 3.5.1.98]
- 108524130: LOW QUALITY PROTEIN: bromodomain-containing protein 7-like [K11723]
- 108525337: transcriptional repressor protein YY1-like [K09201]
- 108525788: histone H2A type 1-H-like [K11251]
- 108526377: mortality factor 4-like protein 2 [K11342]
- MORF4L2 (108526415): mortality factor 4-like protein 2 [K11342]
- 108527145: histone deacetylase 1-like isoform X1 [K06067; EC 3.5.1.98]
- 108527165: histone H2A.Z-like [K11251]
- EP400 (108527507): LOW QUALITY PROTEIN: E1A-binding protein p400 [K11320; EC 5.6.2.-]
- SMARCA4 (108527933): transcription activator BRG1 isoform X1 [K11647; EC 5.6.2.-]
- H2AX (108528633): histone H2AX [K11251]
- NFRKB (108529075): LOW QUALITY PROTEIN: nuclear factor related to kappa-B-binding protein [K11671]
- H2AZ2 (108529378): histone H2A.V isoform X1 [K11251]
- TFPT (108529458): TCF3 fusion partner isoform X1 [K11670]
- MACROH2A1 (108529540): core histone macro-H2A.1 isoform X1 [K11251]
- MBD3 (108530246): methyl-CpG-binding domain protein 3 isoform X1 [K11591]
- MACROH2A2 (108530352): core histone macro-H2A.2 isoform X1 [K11251]
- BCL7C (108530522): B-cell CLL/lymphoma 7 protein family member C isoform X1 [K25605]
- 108530530: histone H2A.J [K11251]
- 108530539: histone H2A.J-like [K11251]
- INO80C (108530900): INO80 complex subunit C isoform X1 [K11667]
- INO80E (108530931): INO80 complex subunit E isoform X1 [K11669]
- SRCAP (108531136): helicase SRCAP isoform X1 [K11661; EC 5.6.2.-]
- YY2 (108531648): transcription factor YY2 [K09201]
- POLE3 (108532151): DNA polymerase epsilon subunit 3 [K02326; EC 2.7.7.7]
- SMARCD3 (108532541): LOW QUALITY PROTEIN: SWI/SNF-related matrix-associated actin-dependent regulator of chromatin subfamily D member 3 [K11650]
- ACTL6A (108532860): actin-like protein 6A isoform X1 [K11340]
- VPS72 (108533241): vacuolar protein sorting-associated protein 72 homolog [K11664]
- H2AC21 (108533287): histone H2A type 2-B [K11251]
- H2AC20 (108533288): histone H2A type 2-C [K11251]
- MTA2 (108533584): metastasis-associated protein MTA2 [K11660]
- H2AC1 (108533650): histone H2A type 1-A [K11251]
- EPC2 (108534026): enhancer of polycomb homolog 2 isoform X1 [K11322]
- ACTG1 (108534125): actin, cytoplasmic 2 [K05692]
- 108534449: zinc finger protein neuro-d4-like [K22198]
- SMARCE1 (108534710): SWI/SNF-related matrix-associated actin-dependent regulator of chromatin subfamily E member 1 isoform X1 [K11651]
- ARID2 (108535238): AT-rich interactive domain-containing protein 2 [K11765]
- MRGBP (108535248): MRG/MORF4L-binding protein [K11343]
- SS18L1 (108535263): calcium-responsive transactivator isoform X1 [K15623]
- 108535569: LOW QUALITY PROTEIN: probable global transcription activator SNF2L1 [K11727; EC 5.6.2.-]
- DMAP1 (108535679): DNA methyltransferase 1-associated protein 1 [K11324]
- DPF3 (108536210): zinc finger protein DPF3 isoform X1 [K22198]
- SMARCD2 (108536275): SWI/SNF-related matrix-associated actin-dependent regulator of chromatin subfamily D member 2 isoform X1 [K11650]
- MBD2 (108536328): methyl-CpG-binding domain protein 2 [K11590]
- SMARCA2 (108536599): probable global transcription activator SNF2L2 isoform X1 [K11647; EC 5.6.2.-]
- H2AC25 (108536800): histone H2A type 3 [K11251]
- RBBP4 (108537243): histone-binding protein RBBP4 isoform X1 [K10752]
- RUVBL1 (108537501): ruvB-like 1 isoform X1 [K04499; EC 5.6.2.4]
- ACTL6B (108538215): actin-like protein 6B [K11652]
- 108538232: LOW QUALITY PROTEIN: actin-like [K05692]
- ACTB (108538237): actin, cytoplasmic 1 [K05692]
- MORF4L1 (108538644): mortality factor 4-like protein 1 isoform X1 [K11339]
- BAZ1A (108538677): LOW QUALITY PROTEIN: bromodomain adjacent to zinc finger domain protein 1A [K11655]
- ACTR6 (108538926): actin-related protein 6 [K11662]
- 108539820: histone H2A.V-like [K11251]
- BICRA (108539923): LOW QUALITY PROTEIN: glioma tumor suppressor candidate region gene 1 protein [K25612]
- H2AC17 (108540149): histone H2A type 1 [K11251]
- 108540151: histone H2A type 1-H-like [K11251]
- H2AC16 (108540152): histone H2A type 1 [K11251]
- 108540163: histone H2A type 1 [K11251]
- SMARCB1 (108540425): SWI/SNF-related matrix-associated actin-dependent regulator of chromatin subfamily B member 1 isoform X1 [K11648]
- CDK2AP1 (108540775): cyclin-dependent kinase 2-associated protein 1 isoform X1 [K26454]
- BRD8 (108541691): bromodomain-containing protein 8 isoform X1 [K11321]
- CECR2 (108541722): cat eye syndrome critical region protein 2 isoform X1 [K25830]
- UCHL5 (108541870): ubiquitin carboxyl-terminal hydrolase isozyme L5 isoform X1 [K05610; EC 3.4.19.12]
- CHD4 (108542002): chromodomain-helicase-DNA-binding protein 4 [K11643; EC 5.6.2.-]
- MEAF6 (108542195): chromatin modification-related protein MEAF6 [K11344]
- YY1 (108542287): LOW QUALITY PROTEIN: transcriptional repressor protein YY1 [K09201]
- ARID1B (108542388): AT-rich interactive domain-containing protein 1B isoform X1 [K11653]
- RSF1 (108543197): remodeling and spacing factor 1 [K11657]
- DPF2 (108543331): zinc finger protein ubi-d4 isoform X1 [K13196]
- INO80D (108543435): LOW QUALITY PROTEIN: INO80 complex subunit D [K11668]
- YEATS4 (108543542): YEATS domain-containing protein 4 [K11341]
- SMARCD1 (108543923): SWI/SNF-related matrix-associated actin-dependent regulator of chromatin subfamily D member 1 isoform X1 [K11650]
- MCRS1 (108543937): microspherule protein 1 isoform X1 [K11674]
- PHF10 (108544057): PHD finger protein 10 isoform X1 [K22197]
- CHRAC1 (108544147): chromatin accessibility complex protein 1 [K11656]
- INO80 (108544345): LOW QUALITY PROTEIN: DNA helicase INO80 [K11665; EC 5.6.2.-]
